MapMan bin: Amino acid metabolism > degradation > aromatic amino acid > tyrosine > homogentisate dioxygenase
Species: Cyanidioschyzon merolae
Database: MapMan bin assignment (Mercator4 X4, Ensembl Plants 39)
Identifier: 4.2.8.3.1
Parent bin: Amino acid metabolism > degradation > aromatic amino acid > tyrosine

Genes assigned to this bin (1):
- CMI106C
